A KEGG organism pathway
Organism: Paenibacillus bovis (Prokaryotes > Bacteria > Bacilli > Paenibacillus)
Genes are placed on KEGG's reference pathway by orthology. The organism may not use every step.

[Reactions]
- Chloroacetaldehyde => Chloroacetic acid. Chloroacetaldehyde + NAD+ + H2O <=> Chloroacetic acid + NADH + H+ (R05286, EC 1.2.1.3). Catalysed by aldehyde dehydrogenase (NAD+): AR543_04690, AR543_12310, AR543_14095, AR543_19500.
- Chloroacetic acid => Glycolate. Chloroacetic acid + H2O <=> Glycolate + Hydrochloric acid (R05287, EC 3.8.1.3). Catalysed by haloacetate dehalogenase: AR543_13835.
- trans-3-Chloro-2-propene-1-ol => trans-3-Chloroallyl aldehyde. trans-3-Chloro-2-propene-1-ol + NAD+ <=> trans-3-Chloroallyl aldehyde + NADH + H+ (R05233, EC 1.1.1.1). Catalysed by S-(hydroxymethyl)glutathione dehydrogenase / alcohol dehydrogenase: AR543_13450; acetaldehyde dehydrogenase / alcohol dehydrogenase: AR543_17060; alcohol dehydrogenase: AR543_04345.
- trans-3-Chloroallyl aldehyde => trans-3-Chloroacrylic acid. trans-3-Chloroallyl aldehyde + H2O <=> trans-3-Chloroacrylic acid + 2 H+ (R05237, EC 1.2.1.3). Catalysed by aldehyde dehydrogenase (NAD+): AR543_04690, AR543_12310, AR543_14095, AR543_19500.
- cis-3-Chloro-2-propene-1-ol => cis-3-Chloroallyl aldehyde. cis-3-Chloro-2-propene-1-ol + NAD+ <=> cis-3-Chloroallyl aldehyde + NADH + H+ (R05234, EC 1.1.1.1). Catalysed by S-(hydroxymethyl)glutathione dehydrogenase / alcohol dehydrogenase: AR543_13450; acetaldehyde dehydrogenase / alcohol dehydrogenase: AR543_17060; alcohol dehydrogenase: AR543_04345.
- cis-3-Chloroallyl aldehyde => cis-3-Chloroacrylic acid. cis-3-Chloroallyl aldehyde + H2O <=> cis-3-Chloroacrylic acid + 2 H+ (R05238, EC 1.2.1.3). Catalysed by aldehyde dehydrogenase (NAD+): AR543_04690, AR543_12310, AR543_14095, AR543_19500.

Name of this pathway: Chloroalkane and chloroalkene degradation - Paenibacillus bovis
KEGG pathway pbv00625
Class: Metabolism > Xenobiotics biodegradation and metabolism
